Hydrogen sulfide biosynthesis in [Bacteroides] pectinophilus ATCC 43243

Class: Sulfur metabolism. Proteins placed by automatic annotation (unreviewed entries).

Sub-pathway: sulfite from sulfate
Step 1 of 3: sulfate adenylyltransferase (EC 2.7.7.4). Genes: cysD (BACPEC_01212, B7ARA2)
  sulfate + ATP + H(+) = adenosine 5'-phosphosulfate + diphosphate [RHEA:18133]
